EMBL GEMs Pyrinomonas methylaliphatogenes type strain K22: Valine, leucine, and isoleucine metabolism
Organism: Pyrinomonas methylaliphatogenes type strain K22
17 reactions and 15 genes.
The model file names no subsystems; reactions are grouped by the subsystem or pathway that their identifiers have in BiGG, VMH, KEGG or MetaCyc, so a group may be only a fragment of its pathway.

- H2O + (S)-3-Hydroxyisobutyryl-CoA → CoA + H+ + 3-Hydroxy-2-methylpropanoate in the cytosol. 3-hydroxyisobutyryl-CoA hydrolase (EC 3.1.2.4), no gene assigned.
- H+ + 2 Pyruvate → (S)-2-Acetolactate + CO2 in the cytosol. Acetolactate synthase (EC 2.2.1.6), encoded by WP_041973091.1 and WP_041973536.1.
- (R)-2,3-Dihydroxy-3-methylbutanoate + NADP+ ⇌ (S)-2-Acetolactate + H+ + NADPH in the cytosol. Ketol-acid reductoisomerase (2,3-dihydroxy-3-methylbutanoate) (EC 1.1.1.86), encoded by WP_041973095.1.
- O2 + 2 Isobutyryl-CoA → 2 H2O + 2 2-Methylprop-2-enoyl-CoA in the cytosol. Acyl CoA dehydrogenase  isobutyryl CoA (EC 1.3.99.2), encoded by WP_041973258.1 or WP_041977686.1.
- (R)-2,3-Dihydroxy-3-methylbutanoate → 3-Methyl-2-oxobutanoate + H2O in the cytosol. Dihydroxy-acid dehydratase (2,3-dihydroxy-3-methylbutanoate) (EC 4.2.1.9), encoded by WP_041973098.1 or WP_041977849.1.
- 3-Methyl-2-oxobutanoate + Acetyl-CoA + H2O → 3-Carboxy-3-hydroxy-4-methylpentanoate + CoA + H+ in the cytosol. 2-isopropylmalate synthase (EC 2.3.3.13), encoded by WP_060635162.1 or WP_099606203.1.
- 2-Isopropylmaleate + H2O ⇌ 3-Carboxy-3-hydroxy-4-methylpentanoate in the cytosol. 2-isopropylmalate hydratase (EC 4.2.1.33), encoded by WP_041973082.1 or (WP_041973080.1 and WP_041973082.1).
- 2-Oxoglutarate + L-Valine ⇌ 3-Methyl-2-oxobutanoate + L-Glutamate in the cytosol. Valine transaminase (EC 2.6.1.6), encoded by WP_041973339.1.
- 2-Oxoglutarate + L-Isoleucine ⇌ (S)-3-Methyl-2-oxopentanoate + L-Glutamate in the cytosol. Isoleucine transaminase (EC 2.6.1.42), encoded by WP_041973339.1.
- 4-Methyl-2-oxopentanoate + L-Glutamate → 2-Oxoglutarate + L-Leucine in the cytosol. Leucine transaminase (irreversible) (EC 2.6.1.67), encoded by WP_041973339.1.
- 3-Carboxy-2-hydroxy-4-methylpentanoate + NAD+ → 3-Carboxy-4-methyl-2-oxopentanoate + H+ + NADH in the cytosol. 3-isopropylmalate dehydrogenase (EC 1.1.1.85), encoded by WP_041973085.1 or WP_041976763.1.
- 3-Carboxy-4-methyl-2-oxopentanoate + H+ → 4-Methyl-2-oxopentanoate + CO2 in the cytosol. 2-Oxo-4-methyl-3-carboxypentanoate decarboxylation (EC 1.1.1.85), spontaneous (no gene).
- 3-Carboxy-2-hydroxy-4-methylpentanoate ⇌ 2-Isopropylmaleate + H2O in the cytosol. 3-isopropylmalate dehydratase (EC 4.2.1.33), encoded by WP_041973082.1 or (WP_041973080.1 and WP_041973082.1).
- L-Threonine → 2-Oxobutanoate + Ammonium in the cytosol. L-threonine deaminase (EC 4.3.1.19), encoded by WP_041977718.1.
- 2-Oxobutanoate + H+ + Pyruvate → (S)-2-Aceto-2-hydroxybutanoate + CO2 in the cytosol. 2-aceto-2-hydroxybutanoate synthase (EC 2.2.1.6), encoded by WP_041973091.1 and WP_041973536.1.
- (S)-2-Aceto-2-hydroxybutanoate + H+ + NADPH ⇌ (R)-2,3-Dihydroxy-3-methylpentanoate + NADP+ in the cytosol. Ketol-acid reductoisomerase (2-Acetolactate) (EC 1.1.1.86), encoded by WP_041973095.1.
- (R)-2,3-Dihydroxy-3-methylpentanoate → (S)-3-Methyl-2-oxopentanoate + H2O in the cytosol. Dihydroxy-acid dehydratase (2,3-dihydroxy-3-methylpentanoate) (EC 4.2.1.9), encoded by WP_041973098.1 or WP_041977849.1.

Genes: WP_041973091.1, WP_041973536.1, WP_041973258.1, WP_041977686.1, WP_041973098.1, WP_041977849.1, WP_041973339.1, WP_041973085.1, WP_041976763.1, WP_041973082.1, WP_041973080.1, WP_060635162.1, WP_099606203.1, WP_041973095.1, WP_041977718.1